Oxidative phosphorylation - Parelusimicrobium proximum
KEGG pathway pprx00190
Organism: Parelusimicrobium proximum (Prokaryotes > Bacteria > Elusimicrobiota > Parelusimicrobium)
The steps and any description are KEGG's general ones. This genome's genes are matched to them by orthology.
Only part of this genome's gene assignments is listed here.
Class: Metabolism > Energy metabolism

[Genes]
- Dip518_001050: F-type H+-transporting ATPase subunit epsilon [K02114]

[Modules complete in this genome]
- F-type ATPase, prokaryotes and chloroplasts (M00157)
